LAMA3
Organism: Homo sapiens

Predicted complexes listed under this subunit:
- LAMA3, FBXO2 [hu.MAP3]
- SPINK4, LAMA3 [hu.MAP3]
- LAMA3, FBXO2, PPT2 [hu.MAP3]
- LAMA3, PLBD2, FBXO6, FBXO2 [hu.MAP3]